AGORA2 Turicibacter sanguinis ERR1022280: Pyruvate metabolism
Organism: Turicibacter sanguinis ERR1022280
18 reactions and 20 genes.

1. aldehyde dehydrogenase (aminoacetaldehyde, nad[c]), EC 1.2.1.3
   Aminoacetaldehyde + H2O + NAD+ <-> Glycine + 2 H+ + NADH  (cytosol)
   Genes: ERR1022280.contigs.RAST.CDS.2946

2. acetaldehyde dehydrogenase (acetylating), EC 1.2.1.10
   Acetaldehyde + CoA + NAD+ <-> Acetyl-CoA + H+ + NADH  (cytosol)
   Genes: ERR1022280.contigs.RAST.CDS.1201 or ERR1022280.contigs.RAST.CDS.2423

3. Acetyl-CoA:carbon-dioxide ligase (ADP-forming), EC 6.4.1.2
   Acetyl-CoA + Carboxybiotin-carboxyl-carrier protein -> Holocarboxylase (biotin covalent bound to Lys residue of apoC) + Malonyl-CoA  (cytosol)
   Genes: ERR1022280.contigs.RAST.CDS.366 and ERR1022280.contigs.RAST.CDS.365

4. Pyruvate-flavodoxin oxidoreductase (EC 1.2.7.-), EC 1.2.7.1
   Acetyl-CoA + CO2 + Reduced ferredoxin <-> CoA + Oxidized ferredoxin + H+ + Pyruvate  (cytosol)
   Genes: ERR1022280.contigs.RAST.CDS.2355

5. D-Lactate Dehydrogenase, EC 1.1.1.28
   D-lactate + NAD+ <-> H+ + NADH + Pyruvate  (cytosol)
   Genes: ERR1022280.contigs.RAST.CDS.623

6. pyruvate formate lyase, EC 2.3.1.54
   CoA + Pyruvate -> Acetyl-CoA + Formate  (cytosol)
   Genes: ERR1022280.contigs.RAST.CDS.2497 or ERR1022280.contigs.RAST.CDS.2496

7. phosphotransacetylase, EC 2.3.1.8
   Acetyl-CoA + phosphate <-> Acetyl phosphate + CoA  (cytosol)
   Genes: ERR1022280.contigs.RAST.CDS.2484

8. acetate kinase, EC 2.7.2.1
   Acetate + ATP <-> Acetyl phosphate + ADP  (cytosol)
   Genes: ERR1022280.contigs.RAST.CDS.174

9. alcohol dehydrogenase (glycerol), EC 1.1.1.1
   D-Glyceraldehyde + H+ + NADH <-> Glycerol + NAD+  (cytosol)
   Genes: ERR1022280.contigs.RAST.CDS.2423 or ERR1022280.contigs.RAST.CDS.1201

10. alcohol dehydrogenase (butanol), EC 1.1.1.-
   butanol + NAD+ <-> Butanal + H+ + NADH  (cytosol)
   Genes: (ERR1022280.contigs.RAST.CDS.612 or ERR1022280.contigs.RAST.CDS.611 or ERR1022280.contigs.RAST.CDS.2019) and unknown gene

11. Hydroxyacylglutathione Hydrolase, EC 3.1.2.6
   H2O + (R)-S-lactoylglutathionate(1-) -> Reduced glutathione + H+ + D-lactate  (cytosol)
   Genes: ERR1022280.contigs.RAST.CDS.467

12. D-Lactate dehydrogenase irreversible, EC 1.1.2.4, 1.1.2.5
   2 Ferricytochrome c + D-lactate -> 2 Ferrocytochrome C + 2 H+ + Pyruvate  (cytosol)
   Genes: ERR1022280.contigs.RAST.CDS.623

13. D-lactate dehydrogenase, EC 1.1.2.4
   D-lactate + Ubiquinone-8 -> Pyruvate + Ubiquinol-8  (cytosol)
   Genes: ERR1022280.contigs.RAST.CDS.623

14. L-Lactate dehydrogenase, irreversible
   2 Ferricytochrome c + L-lactate -> 2 Ferrocytochrome C + 2 H+ + Pyruvate  (cytosol)
   Genes: ERR1022280.contigs.RAST.CDS.2584 or ERR1022280.contigs.RAST.CDS.465 or ERR1022280.contigs.RAST.CDS.2624

15. L-Lactate dehydrogenase (ubiquinone), EC 1.1.2.3
   L-lactate + Ubiquinone-8 -> Pyruvate + Ubiquinol-8  (cytosol)
   Genes: ERR1022280.contigs.RAST.CDS.2584 or ERR1022280.contigs.RAST.CDS.465 or ERR1022280.contigs.RAST.CDS.2624

16. L-Lactate dehydrogenase (menaquinone), EC 1.1.2.3
   L-lactate + Menaquinone 8 -> Menaquinol 8 + Pyruvate  (cytosol)
   Genes: ERR1022280.contigs.RAST.CDS.2584 or ERR1022280.contigs.RAST.CDS.465 or ERR1022280.contigs.RAST.CDS.2624

17. Malic Enzyme (NADP), EC 1.1.1.40
   L-malate + NADP+ -> CO2 + NADPH + Pyruvate  (cytosol)
   Genes: ERR1022280.contigs.RAST.CDS.1233

18. Methylglyoxal Synthase, EC 4.2.3.3
   Dihydroxyacetone phosphate -> methylglyoxal + phosphate  (cytosol)
   Genes: ERR1022280.contigs.RAST.CDS.1672

Genes: ERR1022280.contigs.RAST.CDS.2946, ERR1022280.contigs.RAST.CDS.1201, ERR1022280.contigs.RAST.CDS.2423, ERR1022280.contigs.RAST.CDS.366, ERR1022280.contigs.RAST.CDS.365, ERR1022280.contigs.RAST.CDS.174, ERR1022280.contigs.RAST.CDS.612, ERR1022280.contigs.RAST.CDS.611, ERR1022280.contigs.RAST.CDS.2019, ERR1022280.contigs.RAST.CDS.623, ERR1022280.contigs.RAST.CDS.467, ERR1022280.contigs.RAST.CDS.2584, ERR1022280.contigs.RAST.CDS.465, ERR1022280.contigs.RAST.CDS.2624, ERR1022280.contigs.RAST.CDS.1233, ERR1022280.contigs.RAST.CDS.1672, ERR1022280.contigs.RAST.CDS.2497, ERR1022280.contigs.RAST.CDS.2496, ERR1022280.contigs.RAST.CDS.2355, ERR1022280.contigs.RAST.CDS.2484